Organism: Amborella trichopoda
Source: MapMan bin assignment (PLAZA 5.0)

Genes assigned to this bin (1):
- ATR0829G179

MapMan bin: Phytohormone action > abscisic acid > perception and signalling > receptor activities > plasma membrane-localized receptor (GTG)
Identifier: 11.1.2.1.4
Parent bin: Phytohormone action > abscisic acid > perception and signalling > receptor activities
